# Atrazine degradation - Amycolatopsis mongoliensis
KEGG pathway amog00791
Organism: Amycolatopsis mongoliensis (Prokaryotes > Bacteria > Actinomycetota > Amycolatopsis)
The steps and any description are KEGG's general ones. This genome's genes are matched to them by orthology.
Class: Metabolism > Xenobiotics biodegradation and metabolism

Reactions
Urea => CO2. Urea + H2O <=> CO2 + 2 Ammonia (R00131, EC 3.5.1.5). Catalysed by urease subunit alpha: QRX60_16455; urease subunit beta: QRX60_16450; urease subunit gamma: QRX60_16445.
Urea => Urea-1-carboxylate. ATP + Urea + HCO3- <=> ADP + Orthophosphate + Urea-1-carboxylate (R00774, EC 6.3.4.6). Catalysed by urea/guanidine carboxylase: uca (QRX60_26970).
Urea-1-carboxylate => CO2. Urea-1-carboxylate + H2O <=> 2 CO2 + 2 Ammonia (R00005, EC 3.5.1.54). Catalysed by allophanate hydrolase: QRX60_26965.
Urea => HCO3-. Urea + 2 H2O <=> HCO3- + 2 Ammonia (R13420, EC 3.5.1.5). Catalysed by urease subunit alpha: QRX60_16455; urease subunit beta: QRX60_16450; urease subunit gamma: QRX60_16445.
ATP + Guanidine + HCO3- <=> ADP + Orthophosphate + Carboxyguanidine (R13626, EC 6.3.4.26). Catalysed by urea/guanidine carboxylase: uca.
Carboxyguanidine + H2O <=> Urea-1-carboxylate + Ammonia (R13628, EC 3.5.1.140). Catalysed by carboxyguanidine deiminase: QRX60_26980; carboxyguanidine deiminase: QRX60_26975.
